Organism: Penicillium ucsense. Proteins placed by automatic annotation (unreviewed entries).

Sub-pathway: 2-oxobutanoate from L-threonine
Step 1 of 1: threonine ammonia-lyase (EC 4.3.1.19). Genes: PECM_002983 (A0A8J8VXE3)
  L-threonine = 2-oxobutanoate + NH4(+) [RHEA:22108]

Sub-pathway: L-isoleucine from 2-oxobutanoate
Step 1 of 4: acetolactate synthase (EC 2.2.1.6). Genes: PECM_008152 (A0A8J8VZD8)
  2 pyruvate + H(+) = (2S)-2-acetolactate + CO2 [RHEA:25249]
Step 2 of 4: ketol-acid reductoisomerase (NADP(+)) (EC 1.1.1.86); ketol-acid reductoisomerase [NAD(P)(+)] (EC 1.1.1.383). Genes: PECM_007156 (A0A8J8W3V0)
  (2R)-2,3-dihydroxy-3-methylbutanoate + NADP(+) = (2S)-2-acetolactate + NADPH + H(+) [RHEA:22068]
  (2R,3R)-2,3-dihydroxy-3-methylpentanoate + NADP(+) = (S)-2-ethyl-2-hydroxy-3-oxobutanoate + NADPH + H(+) [RHEA:13493]
Step 3 of 4: dihydroxy-acid dehydratase (EC 4.2.1.9). Genes: PECM_003182 (A0A8J8W8T1)
  (2R)-2,3-dihydroxy-3-methylbutanoate = 3-methyl-2-oxobutanoate + H2O [RHEA:24809]
  (2R,3R)-2,3-dihydroxy-3-methylpentanoate = (S)-3-methyl-2-oxopentanoate + H2O [RHEA:27694]
Step 3 of 4: dihydroxy-acid dehydratase (EC 4.2.1.9). Genes: PECM_003286 (A0A8J8W8B3)
  (2R,3R)-2,3-dihydroxy-3-methylpentanoate = (S)-3-methyl-2-oxopentanoate + H2O [RHEA:27694]
  (2R)-2,3-dihydroxy-3-methylbutanoate = 3-methyl-2-oxobutanoate + H2O [RHEA:24809]

Not placed at a step:
Other members. Genes: PECM_001551 (A0A8J8VYM2)

Pathway: L-isoleucine biosynthesis (amino-acid biosynthesis) in Penicillium ucsense.
